Pyrimidine synthesis in Bacteroides thetaiotaomicron ERR2221274
Subsystem of AGORA2 Bacteroides thetaiotaomicron ERR2221274, a genome-scale metabolic model of Bacteroides thetaiotaomicron ERR2221274, version 2.01. It holds 12 reactions and 19 genes.

reaction | equation | compartment | EC | gene rule | PMID
CBPS: Carbamoyl-Phosphate Synthase (Glutamine-Hydrolysing) | 2 ATP + L-glutamine + Water + Bicarbonate -> 2 ADP + Carbamoyl phosphate + L-glutamate + 2 proton + hydrogenphosphate | cytosol | 6.3.5.5 | (ERR2221274.contigs.RAST.CDS.4594 or ERR2221274.contigs.RAST.CDS.2768) and ERR2221274.contigs.RAST.CDS.2767 | -
ASPCT: aspartate carbamoyltransferase | L-aspartate + Carbamoyl phosphate -> N-Carbamoyl-L-aspartate + proton + hydrogenphosphate | cytosol | 2.1.3.2 | ERR2221274.contigs.RAST.CDS.2173 or ERR2221274.contigs.RAST.CDS.2174 | -
DHORTS: Dihydroorotase | (S)-dihydroorotate + Water <-> N-Carbamoyl-L-aspartate + proton | cytosol | 3.5.2.3 | ERR2221274.contigs.RAST.CDS.4231 | -
CTPS2: CTP Synthase (Glutamine) | ATP + L-glutamine + Water + UTP -> ADP + CTP + L-glutamate + 2 proton + hydrogenphosphate | cytosol | 6.3.4.2 | ERR2221274.contigs.RAST.CDS.2802 | -
DHORD2: dihydoorotic acid dehydrogenase (quinone8) | (S)-dihydroorotate + Ubiquinone-8 -> Orotate + Ubiquinol-8 | cytosol | 1.3.5.2 | (ERR2221274.contigs.RAST.CDS.501 and ERR2221274.contigs.RAST.CDS.500) or ERR2221274.contigs.RAST.CDS.569 | -
OROTPT: Orotidine-5-phosphate pyrophosphate phosphoribosyltransferase | Orotate + 5-Phospho-alpha-D-ribose 1-diphosphate -> Orotidine 5-phosphate + Diphosphate | cytosol | 2.4.2.10 | ERR2221274.contigs.RAST.CDS.5041 | -
OMPDC: Orotidine-5-Phosphate Decarboxylase | proton + Orotidine 5-phosphate -> Carbon dioxide + UMP | cytosol | 4.1.1.23 | ERR2221274.contigs.RAST.CDS.2939 | -
DHORD5: dihydroorotic acid (menaquinone-8) | (S)-dihydroorotate + Menaquinone 8 -> Menaquinol 8 + Orotate | cytosol | 1.3.5.2 | (ERR2221274.contigs.RAST.CDS.501 and ERR2221274.contigs.RAST.CDS.500) or ERR2221274.contigs.RAST.CDS.569 | -
URIK1: Uridine Kinase (ATP:Uridine) | ATP + Uridine -> ADP + proton + UMP | cytosol | 2.7.1.213, 2.7.1.48 | ERR2221274.contigs.RAST.CDS.4284 or ERR2221274.contigs.RAST.CDS.1579 | -
URIK2: uridine kinase (GTP:Uridine) | GTP + Uridine -> GDP + proton + UMP | cytosol | 2.7.1.48 | ERR2221274.contigs.RAST.CDS.4284 or ERR2221274.contigs.RAST.CDS.1579 | -
URIK3: uridine kinase (ITP:Uridine) | ITP(3-) + Uridine -> proton + IDP(3-) + UMP | cytosol | 2.7.1.48 | ERR2221274.contigs.RAST.CDS.1579 or ERR2221274.contigs.RAST.CDS.4284 | -
YUMPS: yUMP synthetase | alpha-D-Ribose 5-phosphate + uracil <-> Water + Pseudouridine 5-phosphate | cytosol | 4.2.1.70 | (ERR2221274.contigs.RAST.CDS.193 and ERR2221274.contigs.RAST.CDS.2968) or (ERR2221274.contigs.RAST.CDS.3633 and unknown genes and ERR2221274.contigs.RAST.CDS.5022 and unknown gene and ERR2221274.contigs.RAST.CDS.4599) | -

Genes: ERR2221274.contigs.RAST.CDS.2173, ERR2221274.contigs.RAST.CDS.2174, ERR2221274.contigs.RAST.CDS.4594, ERR2221274.contigs.RAST.CDS.2768, ERR2221274.contigs.RAST.CDS.2767, ERR2221274.contigs.RAST.CDS.2802, ERR2221274.contigs.RAST.CDS.501, ERR2221274.contigs.RAST.CDS.500, ERR2221274.contigs.RAST.CDS.569, ERR2221274.contigs.RAST.CDS.4231, ERR2221274.contigs.RAST.CDS.2939, ERR2221274.contigs.RAST.CDS.5041, ERR2221274.contigs.RAST.CDS.4284, ERR2221274.contigs.RAST.CDS.1579, ERR2221274.contigs.RAST.CDS.193, ERR2221274.contigs.RAST.CDS.2968, ERR2221274.contigs.RAST.CDS.3633, ERR2221274.contigs.RAST.CDS.5022, ERR2221274.contigs.RAST.CDS.4599